Organism: Ovis aries

Receptors in cell-cell communication lists:
1. CCR2: listed by ConnectomeDB2025; inferred from the human pair; PMID 27084102

Ligand: CYTL1